Organism: Mus musculus (translated from human by orthology)
Evidence: text mining, prediction, high-throughput screens or automatic expansion of pathway diagrams; not curated as such by hand

Text-mined or predicted regulation:
- Transcription factors without a cited paper, each regulates transcription of [this gene product]: Adnp, Cebpd, Creb1, Crem, Egr1, Etv4, Foxk2, Irf2, Klf5, Nfe2l2, Rxra, Sox9, Sp1, Srebf1, Thap1, Zbtb11, Zeb1, Zhx2 [ReMap, DoRothEA confidence D]; Cebpa, Ets1, Tfap2c [PAZAR, DoRothEA confidence D]; Ctcf [ENCODE-proximal, PAZAR, DoRothEA confidence D]; Deaf1, Maz, Six5 [ARACNe-GTEx, ReMap, DoRothEA confidence C]; E2f4 [HOCOMOCO, PAZAR, DoRothEA confidence C]

Target: Irf2bp1
Identifier: Q8R3Y8
Protein name: Interferon regulatory factor 2-binding protein 1